Organism: Paraburkholderia sartisoli. Proteins placed by automatic annotation (unreviewed entries).

Sub-pathway: cob(II)yrinate a,c-diamide from precorrin-2 (aerobic route)
Step 1 of 10: precorrin-2 C(20)-methyltransferase (EC 2.1.1.130). Genes: SAMN05192564_10983 (A0A1H4HI97)
  precorrin-2 + S-adenosyl-L-methionine = precorrin-3A + S-adenosyl-L-homocysteine + H(+) [RHEA:16841]

Sub-pathway: cob(II)yrinate a,c-diamide from sirohydrochlorin (anaerobic route)
Step 6 of 10: cobalt-precorrin-5B (C(1))-methyltransferase (EC 2.1.1.195). Genes: cbiD (SAMN05192564_10978, A0A1H4HJX1)
  Co-precorrin-5B + S-adenosyl-L-methionine = Co-precorrin-6A + S-adenosyl-L-homocysteine [RHEA:26285]
Step 10 of 10: cobyrinate a,c-diamide synthase (glutamine-hydrolyzing) (EC 6.3.5.11). Genes: cbiA (SAMN05192564_10995, A0A1H4HHW1)
  cob(II)yrinate + 2 L-glutamine + 2 ATP + 2 H2O = cob(II)yrinate a,c diamide + 2 L-glutamate + 2 ADP + 2 phosphate + 2 H(+) [RHEA:26289]

Sub-pathway: adenosylcobalamin from cob(II)yrinate a,c-diamide
Step 2 of 7: corrinoid adenosyltransferase (EC 2.5.1.17). Genes: SAMN05192564_10994 (A0A1H4HHQ7)
  2 cob(II)yrinate a,c diamide + reduced [electron-transfer flavoprotein] + 2 ATP = 2 adenosylcob(III)yrinate a,c-diamide + 2 triphosphate + oxidized [electron-transfer flavoprotein] + 3 H(+) [RHEA:11528]
  2 cob(II)alamin + reduced [electron-transfer flavoprotein] + 2 ATP = 2 adenosylcob(III)alamin + 2 triphosphate + oxidized [electron-transfer flavoprotein] + 3 H(+) [RHEA:28671]
Step 5 of 7: adenosylcobinamide-phosphate guanylyltransferase (EC 2.7.7.62); adenosylcobinamide kinase (EC 2.7.1.156). Genes: SAMN05192564_102220 (A0A1H4CB03)
  adenosylcob(III)inamide phosphate + GTP + H(+) = adenosylcob(III)inamide-GDP + diphosphate [RHEA:22712]
  adenosylcob(III)inamide + GTP = adenosylcob(III)inamide phosphate + GDP + H(+) [RHEA:15765]
  adenosylcob(III)inamide + ATP = adenosylcob(III)inamide phosphate + ADP + H(+) [RHEA:15769]
Step 7 of 7: adenosylcobinamide-GDP ribazoletransferase (EC 2.7.8.26). Genes: cobS (SAMN05192564_102225, A0A1H4CBE6)
  alpha-ribazole + adenosylcob(III)inamide-GDP = adenosylcob(III)alamin + GMP + H(+) [RHEA:16049]
  alpha-ribazole 5'-phosphate + adenosylcob(III)inamide-GDP = adenosylcob(III)alamin 5'-phosphate + GMP + H(+) [RHEA:23560]

Not placed at a step:
Member: threonine-phosphate decarboxylase (EC 4.1.1.81). Genes: SAMN05192564_102222 (A0A1H4CB82)
  O-phospho-L-threonine + H(+) = (R)-1-aminopropan-2-yl phosphate + CO2 [RHEA:11492]
Other members. Genes: cobD (SAMN05192564_101719, A0A1H3ZF40), cobD (SAMN05192564_102221, A0A1H4CB10), cobQ (SAMN05192564_102219, A0A1H4CB38), SAMN05192564_10977 (A0A1H4HHN5), SAMN05192564_10982 (A0A1H4HHQ9), SAMN05192564_10984 (A0A1H4HI31), SAMN05192564_10976 (A0A1H4HIS0), SAMN05192564_10979 (A0A1H4HJT1)

Pathway: adenosylcobalamin biosynthesis (cofactor biosynthesis) in Paraburkholderia sartisoli.
